EMBL GEMs Actinomadura chibensis NBRC 106107: Vitamins and Cofactor Biosynthesis
Organism: Actinomadura chibensis NBRC 106107
7 reactions and 6 genes.
The model file names no subsystems; reactions are grouped by the subsystem or pathway that their identifiers have in BiGG, VMH, KEGG or MetaCyc, so a group may be only a fragment of its pathway.

reaction | equation | compartment | EC | gene rule | PMID
ACPS: Acyl Carrier Protein Synthase | CoA + H2O → 2 H+ + Pantetheine 4'-phosphate + Adenosine 3',5'-bisphosphate | cytosol | 3.6.1.- | WP_083980954.1 | -
HMPK2: Hydroxymethylpyrimidine kinase (CTP) | 4-Amino-5-hydroxymethyl-2-methylpyrimidine + CTP → 4-Amino-2-methyl-5-phosphomethylpyrimidine + CDP + H+ | cytosol | - | WP_067883898.1 | -
HMPK3: Hydroxymethylpyrimidine kinase (UTP) | 4-Amino-5-hydroxymethyl-2-methylpyrimidine + UTP → 4-Amino-2-methyl-5-phosphomethylpyrimidine + H+ + UDP | cytosol | - | WP_067883898.1 | -
HMPK4: Hydroxymethylpyrimidine kinase (GTP) | 4-Amino-5-hydroxymethyl-2-methylpyrimidine + GTP → 4-Amino-2-methyl-5-phosphomethylpyrimidine + GDP + H+ | cytosol | - | WP_067883898.1 | -
MECDPDH4: 2C-methyl-D-erythritol 2,4 cyclodiphosphate dehydratase | 2-C-methyl-D-erythritol 2,4-cyclodiphosphate + H+ + Ferredoxin (reduced form 4:2) → 1-hydroxy-2-methyl-2-(E)-butenyl 4-diphosphate + H2O + Ferredoxin (oxidized form 4:2) | cytosol | - | WP_067884112.1 | -
MTHFR: 5,10-methylenetetrahydrofolate reductase (FADH2) | FADH2 + H+ + 5,10-Methylenetetrahydrofolate → 5-Methyltetrahydrofolate + FAD | cytosol | 1.7.99.5 | WP_067889510.1 | -
PPNCL: Phosphopantothenate-cysteine ligase | D-4'-Phosphopantothenate + CTP + L-Cysteine → N-((R)-4-Phosphopantothenoyl)-L-cysteine + CDP + H+ + Phosphate | cytosol | 6.3.2.5 | WP_067885054.1 or WP_067899636.1 | -

Genes: WP_083980954.1, WP_067883898.1, WP_067884112.1, WP_067889510.1, WP_067885054.1, WP_067899636.1